FMN biosynthesis in Mycoplana dimorpha

Class: Cofactor biosynthesis. Proteins placed by automatic annotation (unreviewed entries).

Sub-pathway: FMN from riboflavin (ATP route)
Step 1 of 1: riboflavin kinase (EC 2.7.1.26); FAD synthase (EC 2.7.7.2). Genes: C7449_10143 (A0A2T5BHD6)
  riboflavin + ATP = FMN + ADP + H(+) [RHEA:14357]
  FMN + ATP + H(+) = FAD + diphosphate [RHEA:17237]
